MapMan bin: Cell cycle organisation > mitosis and meiosis > metaphase to anaphase transition > Anaphase-Promoting Complex/Cyclosome (APC/C)-dependent ubiquitination > APC/C E3 ubiquitin protein ligase complex > arc lamp subcomplex > component APC6
Species: Malus domestica
Database: MapMan bin assignment (PLAZA 5.0)
Identifier: 13.3.3.1.1.2.2
Parent bin: Cell cycle organisation > mitosis and meiosis > metaphase to anaphase transition > Anaphase-Promoting Complex/Cyclosome (APC/C)-dependent ubiquitination > APC/C E3 ubiquitin protein ligase complex > arc lamp subcomplex

Genes assigned to this bin (3):
- MD11G1264600
- MD03G1275700
- MD00G1077100
